MapMan bin: Protein biosynthesis > organelle machinery > mitochondrial ribosome > large ribosomal subunit proteome > component mtRPL36
Species: Salvia bowleyana
Database: MapMan bin assignment (PLAZA 5.0)
Identifier: 17.7.1.1.29
Parent bin: Protein biosynthesis > organelle machinery > mitochondrial ribosome > large ribosomal subunit proteome

Genes assigned to this bin (1):
- SalBow6G5031
